A KEGG organism pathway
Organism: Erysipelotrichaceae bacterium I46 (Prokaryotes > Bacteria > other Bacillota > unclassified Erysipelotrichaceae)
The steps and any description are KEGG's general ones. This genome's genes are matched to them by orthology.

Reactions:
* Acetyl-CoA => Acetoacetyl-CoA. 2 Acetyl-CoA <=> CoA + Acetoacetyl-CoA (R00238, EC 2.3.1.9). Catalysed by acetyl-CoA C-acetyltransferase: A4V01_14705, A4V01_14710.
* (R)-3-Hydroxybutanoyl-CoA => Crotonoyl-CoA. (R)-3-Hydroxybutanoyl-CoA <=> Crotonoyl-CoA + H2O (R03027, EC 4.2.1.55). Catalysed by 3-hydroxybutyryl-CoA dehydratase: A4V01_00370.
* 2-Phosphoglycolate => Glycolate. 2-Phosphoglycolate + H2O <=> Glycolate + Orthophosphate (R01334, EC 3.1.3.18). Catalysed by phosphoglycolate phosphatase: A4V01_18895, A4V01_07025.
* Glycine => L-Serine. 5,10-Methylenetetrahydrofolate + Glycine + H2O <=> Tetrahydrofolate + L-Serine (R00945, EC 2.1.2.1). Catalysed by glycine hydroxymethyltransferase: glyA (A4V01_02945).
* Hydroxypyruvate => D-Glycerate. D-Glycerate + NAD+ <=> Hydroxypyruvate + NADH + H+ (R01388, EC 1.1.1.29). Catalysed by glycerate dehydrogenase: A4V01_04800.
* Acetyl-CoA + Oxaloacetate <=> Citrate. Citrate + CoA <=> Acetyl-CoA + H2O + Oxaloacetate (R00351, EC 2.3.3.1). Catalysed by citrate synthase: A4V01_16700.
* Citrate <=> cis-Aconitate. Citrate <=> cis-Aconitate + H2O (R01325, EC 4.2.1.3). Catalysed by aconitate hydratase: A4V01_16705.
* cis-Aconitate <=> Isocitrate. Isocitrate <=> cis-Aconitate + H2O (R01900, EC 4.2.1.3). Catalysed by aconitate hydratase: A4V01_16705.
* Glycolate <=> Glyoxylate. Glycolate + NAD+ <=> Glyoxylate + NADH + H+ (R00717, EC 1.1.1.29). Catalysed by glycerate dehydrogenase: A4V01_04800.
* L-Glutamate => L-Glutamine. ATP + L-Glutamate + Ammonia <=> ADP + Orthophosphate + L-Glutamine (R00253, EC 6.3.1.2). Catalysed by glutamine synthetase: A4V01_08475, A4V01_11395, A4V01_11420, A4V01_12360.
* D-Glycerate => 2-Phospho-D-glycerate. D-Glycerate + ATP <=> 2-Phospho-D-glycerate + ADP (R08572, EC 2.7.1.165). Catalysed by glycerate 2-kinase: A4V01_00990, A4V01_07330.
* 4-Hydroxy-2-oxoglutarate <=> Pyruvate + Glyoxylate (R00470, EC 4.1.3.42). Catalysed by 2-dehydro-3-deoxyphosphogluconate aldolase / (4S)-4-hydroxy-2-oxoglutarate aldolase: A4V01_04740, A4V01_04815, A4V01_04845, A4V01_00825, A4V01_06195, A4V01_02600, A4V01_21670.

This pathway is Glyoxylate and dicarboxylate metabolism - Erysipelotrichaceae bacterium I46.
KEGG pathway erb00630
Class: Metabolism > Carbohydrate metabolism
